Organism: Streptomyces populi. Proteins placed by automatic annotation (unreviewed entries).

Sub-pathway: formate from pyruvate
Step 1 of 1: formate C-acetyltransferase (EC 2.3.1.54). Genes: pflB (CW362_35915, A0A2I0SEB4), CW362_12550 (A0A2I0SRQ8)
  formate + acetyl-CoA = pyruvate + CoA [RHEA:11844]

Pathway: pyruvate fermentation (fermentation) in Streptomyces populi.
